Organism: Lotus japonicus
Source: MapMan bin assignment (MapMan store resource 543)

Genes assigned to this bin (1):
- lotjagi3g1v0467200

MapMan bin: Protein modification > targeting peptide maturation > plastid > plastidial inner envelope protease (AraSP)
Identifier: 18.11.3.2
Parent bin: Protein modification > targeting peptide maturation > plastid
